CTP biosynthesis via de novo pathway in Nitrosomonas nitrosa

Class: Pyrimidine metabolism. Proteins placed by automatic annotation (unreviewed entries).

Sub-pathway: UDP from UMP (UMPK route)
Step 1 of 1: UMP kinase (EC 2.7.4.22). Genes: pyrH (SAMN05421880_11027, A0A1I4P6T9)
  UMP + ATP = UDP + ADP [RHEA:24400]

Sub-pathway: CTP from UDP
Step 2 of 2: CTP synthase (glutamine hydrolyzing) (EC 6.3.4.2). Genes: pyrG (SAMN05421880_12423, A0A1I4SFM6)
  UTP + L-glutamine + ATP + H2O = CTP + L-glutamate + ADP + phosphate + 2 H(+) [RHEA:26426]
  L-glutamine + H2O = L-glutamate + NH4(+) [RHEA:15889]
  UTP + NH4(+) + ATP = CTP + ADP + phosphate + 2 H(+) [RHEA:16597]
